MapMan bin: Cell cycle organisation > germline development > gamete fusion > gamete adhesion factor (GEX2)
Species: Magnolia biondii
Database: MapMan bin assignment (PLAZA 5.0)
Identifier: 13.7.2.3
Parent bin: Cell cycle organisation > germline development > gamete fusion

Genes assigned to this bin (1):
- MBI15_g07480_MAGBIO
